Pathway: Amino sugar and nucleotide sugar metabolism - Microbacterium hominis
KEGG pathway mhos00520
Organism: Microbacterium hominis (Prokaryotes > Bacteria > Actinomycetota > Microbacterium)
Genes are placed on KEGG's reference pathway by orthology. The organism may not use every step.
Only part of this genome's gene assignments is listed here.
Class: Metabolism > Glycan biosynthesis and metabolism

UDP-MurNAc biosynthesis, Fru-6P => UDP-MurNAc (module M00995, complete in this genome)
(1) D-Fructose 6-phosphate => D-Glucosamine 6-phosphate. L-Glutamine + D-Fructose 6-phosphate <=> L-Glutamate + D-Glucosamine 6-phosphate (R00768, EC 2.6.1.16). Catalysed by glutamine---fructose-6-phosphate transaminase (isomerizing): glmS (CXR34_14865).
(2) D-Glucosamine 6-phosphate <=> alpha-D-Glucosamine 1-phosphate. Reaction R02060.
(3) alpha-D-Glucosamine 1-phosphate => N-Acetyl-alpha-D-glucosamine 1-phosphate. Acetyl-CoA + alpha-D-Glucosamine 1-phosphate <=> CoA + N-Acetyl-alpha-D-glucosamine 1-phosphate (R05332, EC 2.3.1.157). Catalysed by bifunctional UDP-N-acetylglucosamine pyrophosphorylase / glucosamine-1-phosphate N-acetyltransferase: glmU (CXR34_06825).
(4) N-Acetyl-alpha-D-glucosamine 1-phosphate => UDP-N-acetyl-alpha-D-glucosamine. UTP + N-Acetyl-alpha-D-glucosamine 1-phosphate <=> Diphosphate + UDP-N-acetyl-alpha-D-glucosamine (R00416, EC 2.7.7.23). Catalysed by bifunctional UDP-N-acetylglucosamine pyrophosphorylase / glucosamine-1-phosphate N-acetyltransferase: glmU.
(5) UDP-N-acetyl-alpha-D-glucosamine => UDP-N-acetyl-3-(1-carboxyvinyl)-D-glucosamine. Phosphoenolpyruvate + UDP-N-acetyl-alpha-D-glucosamine <=> UDP-N-acetyl-3-(1-carboxyvinyl)-D-glucosamine + Orthophosphate (R00660, EC 2.5.1.7). Catalysed by UDP-N-acetylglucosamine 1-carboxyvinyltransferase: murA (CXR34_09380).
(6) UDP-N-acetyl-3-(1-carboxyvinyl)-D-glucosamine => UDP-N-acetylmuramate. Reaction R03191 or R03192.

UDP-Glc biosynthesis, Glc => UDP-Glc (module M00549, complete in this genome)
(1) alpha-D-Glucose => alpha-D-Glucose 6-phosphate. ATP + alpha-D-Glucose <=> ADP + alpha-D-Glucose 6-phosphate (R01786, EC 2.7.1.2). Catalysed by glucokinase: CXR34_03210; glucokinase: CXR34_04550, CXR34_11830, CXR34_14465.
(2) alpha-D-Glucose 6-phosphate <=> D-Glucose 1-phosphate. D-Glucose 1-phosphate <=> alpha-D-Glucose 6-phosphate (R00959, EC 5.4.2.2). Catalysed by phosphoglucomutase: CXR34_03100.
(3) D-Glucose 1-phosphate <=> UDP-glucose. UTP + D-Glucose 1-phosphate <=> Diphosphate + UDP-glucose (R00289, EC 2.7.7.9). Catalysed by UTP--glucose-1-phosphate uridylyltransferase: galU (CXR34_06260), CXR34_14895.

GDP-Man biosynthesis, Fru-6P => GDP-Man (module M01000, complete in this genome)
(1) D-Fructose 6-phosphate <=> D-Mannose 6-phosphate. D-Mannose 6-phosphate <=> D-Fructose 6-phosphate (R00772, EC 5.3.1.8). Catalysed by mannose-6-phosphate isomerase: CXR34_03270, manA (CXR34_13700).
(2) D-Mannose 6-phosphate <=> D-Mannose 1-phosphate (R01818, EC 5.4.2.8). Catalysed by phosphomannomutase: CXR34_13955.
(3) D-Mannose 1-phosphate <=> GDP-mannose. GTP + D-Mannose 1-phosphate <=> Diphosphate + GDP-mannose (R00885, EC 2.7.7.13). Catalysed by mannose-1-phosphate guanylyltransferase: CXR34_14040.

UDP-Gal biosynthesis, Gal => UDP-Gal (module M00554, complete in this genome)
(1) alpha-D-Galactose => alpha-D-Galactose 1-phosphate. ATP + alpha-D-Galactose <=> ADP + alpha-D-Galactose 1-phosphate (R01092, EC 2.7.1.6). Catalysed by galactokinase: galK (CXR34_03035).
(2) alpha-D-Galactose 1-phosphate <=> UDP-alpha-D-galactose. UDP-glucose + alpha-D-Galactose 1-phosphate <=> D-Glucose 1-phosphate + UDP-alpha-D-galactose (R00955, EC 2.7.7.12). Catalysed by UDPglucose--hexose-1-phosphate uridylyltransferase: galT (CXR34_03040).

UDP-Galf biosynthesis, UDP-Glc => UDP-Galf (module M01004, complete in this genome)
(1) UDP-glucose <=> UDP-alpha-D-galactose (R00291, EC 5.1.3.2). Catalysed by UDP-glucose 4-epimerase: galE (CXR34_03085).
(2) UDP-alpha-D-galactose <=> UDP-alpha-D-galactofuranose (R00505, EC 5.4.99.9). Catalysed by UDP-galactopyranose mutase: glf (CXR34_13735).

Further reactions
  UDP-glucose => UDP-glucuronate. UDP-glucose + H2O + 2 NAD+ <=> UDP-glucuronate + 2 NADH + 2 H+ (R00286, EC 1.1.1.22). Catalysed by UDPglucose 6-dehydrogenase: CXR34_14970.
  Chitin => N-Acetyl-D-glucosamine. Chitin + H2O <=> N-Acetyl-D-glucosamine + Chitin (R01206, EC 3.2.1.14). Catalysed by chitinase: CXR34_15900.
  N-Acetyl-D-glucosamine 6-phosphate => D-Glucosamine 6-phosphate. N-Acetyl-D-glucosamine 6-phosphate + H2O <=> D-Glucosamine 6-phosphate + Acetate (R02059, EC 3.5.1.25). Catalysed by N-acetylglucosamine-6-phosphate deacetylase: nagA (CXR34_14440).
  N-Acetyl-D-glucosamine => N-Acetyl-D-glucosamine 6-phosphate. Protein N(pi)-phospho-L-histidine + N-Acetyl-D-glucosamine <=> Protein histidine + N-Acetyl-D-glucosamine 6-phosphate (R05199, EC 2.7.1.193). Catalysed by N-acetylglucosamine PTS system EIICBA or EIICB component: CXR34_10040.
  Chitin => Chitobiose. Chitin + H2O <=> Chitobiose + Chitin (R02334, EC 3.2.1.14). Catalysed by chitinase: CXR34_15900.
  D-Glucose 1-phosphate <=> ADP-glucose. ATP + D-Glucose 1-phosphate <=> Diphosphate + ADP-glucose (R00948, EC 2.7.7.27). Catalysed by glucose-1-phosphate adenylyltransferase: glgC (CXR34_11315).
  D-Glucose 1-phosphate => dTDP-glucose. dTTP + D-Glucose 1-phosphate <=> Diphosphate + dTDP-glucose (R02328, EC 2.7.7.24). Catalysed by glucose-1-phosphate thymidylyltransferase: rfbA (CXR34_13785).
  UDP-L-arabinose <=> UDP-L-arabinofuranose (R09009, EC 5.4.99.9). Catalysed by UDP-galactopyranose mutase: glf.
  D-Fructose => D-Fructose 6-phosphate. ATP + D-Fructose <=> ADP + D-Fructose 6-phosphate (R00760, EC 2.7.1.4). Catalysed by fructokinase: CXR34_15165.

Modules complete in this genome
  UDP-Glc biosynthesis, Glc => UDP-Glc (M00549)
  UDP-Gal biosynthesis, Gal => UDP-Gal (M00554)
  UDP-GlcNAc biosynthesis, prokaryotes, Fru-6P => UDP-GlcNAc (M00909)
  UDP-MurNAc biosynthesis, Fru-6P => UDP-MurNAc (M00995)
  UDP-Galf biosynthesis, UDP-Glc => UDP-Galf (M01004)
  GDP-Man biosynthesis, Fru-6P => GDP-Man (M01000)
